Pathway: Drug metabolism - other enzymes - Eublepharis macularius (Leopard gecko)
KEGG pathway emc00983
Organism: Eublepharis macularius (Leopard gecko) (Eukaryotes > Animals > Reptiles > Squamata)
Genes are placed on KEGG's reference pathway by orthology. The organism may not use every step.
Class: Metabolism > Xenobiotics biodegradation and metabolism

[Reactions]
- Capecitabine (JAN/USP/INN) => 5'-Deoxy-5-fluorocytidine. Capecitabine + H2O <=> 5'-Deoxy-5-fluorocytidine + 1-Pentanol + CO2 (R08220, EC 3.1.1.1). Catalysed by carboxylesterase 1: 129344075, 129344076, 129344289; carboxylesterase 2: 129344079.
- 5'-Deoxy-5-fluorocytidine => Doxifluridine (JP19/INN). 5'-Deoxy-5-fluorocytidine + H2O <=> 5'-Deoxy-5-fluorouridine + Ammonia (R08221, EC 3.5.4.5). Catalysed by cytidine deaminase: CDA (129345052); cytidine deaminase: CDADC1 (129324006).
- Doxifluridine (JP19/INN) => Fluorouracil (JP19/USP/INN). 5'-Deoxy-5-fluorouridine + Orthophosphate <=> 5-FU + 5-Deoxyribose-1-phosphate (R08222, EC 2.4.2.4). Catalysed by thymidine phosphorylase: TYMP (129336270).
- Fluorouracil (JP19/USP/INN) => 5,6-Dihydro-5-fluorouracil. 5-FU + NADPH + H+ <=> 5,6-Dihydro-5-fluorouracil + NADP+ (R08226, EC 1.3.1.2). Catalysed by dihydropyrimidine dehydrogenase (NADP+): DPYD (129330104).
- 5,6-Dihydro-5-fluorouracil => alpha-Fluoro-beta-ureidopropionic acid. 5,6-Dihydro-5-fluorouracil + H2O <=> alpha-Fluoro-beta-ureidopropionic acid (R08227, EC 3.5.2.2). Catalysed by dihydropyrimidinase: DPYS (129333123).
- alpha-Fluoro-beta-ureidopropionic acid => alpha-Fluoro-beta-alanine. alpha-Fluoro-beta-ureidopropionic acid + H2O <=> alpha-Fluoro-beta-alanine + CO2 + Ammonia (R08228, EC 3.5.1.6). Catalysed by beta-ureidopropionase: UPB1 (129341344).
- Fluorouracil (JP19/USP/INN) <=> 5-Fluorouridine. 5-FU + alpha-D-Ribose 1-phosphate <=> 5-Fluorouridine + Orthophosphate (R08229, EC 2.4.2.3). Catalysed by uridine phosphorylase: UPP2 (129324589), UPP1 (129337604), 129337765.
- 5-Fluorouridine => 5-Fluorouridine monophosphate. 5-Fluorouridine + ATP <=> 5-Fluorouridine monophosphate + ADP (R08232, EC 2.7.1.48). Catalysed by uridine kinase: UCKL1 (129330149), 129331396, 129338518, UCK1 (129342231).
- 5-Fluorouridine monophosphate => 5-Fluorouridine diphosphate. ATP + 5-Fluorouridine monophosphate <=> ADP + 5-Fluorouridine diphosphate (R11891, EC 2.7.4.14). Catalysed by UMP-CMP kinase: CMPK1 (129329872).
- 5-Fluorouridine diphosphate => 5-Fluorodeoxyuridine diphosphate. 5-Fluorodeoxyuridine diphosphate + Thioredoxin disulfide + H2O <=> 5-Fluorouridine diphosphate + Thioredoxin (R11893, EC 1.17.4.1). Catalysed by ribonucleoside-diphosphate reductase subunit M1: RRM1 (129325737); ribonucleoside-diphosphate reductase subunit M2: RRM2 (129329032), RRM2B (129333786).
- 5-Fluorodeoxyuridine diphosphate => 5-Fluorodeoxyuridine triphosphate. ATP + 5-Fluorodeoxyuridine diphosphate <=> ADP + 5-Fluorodeoxyuridine triphosphate (R11895, EC 2.7.4.6). Catalysed by nucleoside-diphosphate kinase: NME7 (129326747), 129328075, 129328076, NME6 (129336102), NME4 (129338610), NME3 (129338847).
- 5-Fluorodeoxyuridine triphosphate => 5-Fluorodeoxyuridine monophosphate. 5-Fluorodeoxyuridine triphosphate + H2O <=> 5-Fluorodeoxyuridine monophosphate + Diphosphate (R11896, EC 3.6.1.23). Catalysed by dUTP diphosphatase: DUT (129345571).
- 5-Fluorodeoxyuridine monophosphate => 5-Fluorodeoxyuridine diphosphate. ATP + 5-Fluorodeoxyuridine monophosphate <=> ADP + 5-Fluorodeoxyuridine diphosphate (R11892, EC 2.7.4.14). Catalysed by UMP-CMP kinase: CMPK1.
- 5-Fluorouridine diphosphate => 5-Fluorouridine triphosphate. ATP + 5-Fluorouridine diphosphate <=> ADP + 5-Fluorouridine triphosphate (R11894, EC 2.7.4.6). Catalysed by nucleoside-diphosphate kinase: NME7, 129328075, 129328076, NME6, NME4, NME3.
- Fluorouracil (JP19/USP/INN) <=> Floxuridine (USP/INN). 5-FU + 2-Deoxy-D-ribose 1-phosphate <=> 5-Fluorodeoxyuridine + Orthophosphate (R08230, EC 2.4.2.4). Catalysed by thymidine phosphorylase: TYMP.
- Floxuridine (USP/INN) => 5-Fluorodeoxyuridine monophosphate. 5-Fluorodeoxyuridine + ATP <=> 5-Fluorodeoxyuridine monophosphate + ADP (R08233, EC 2.7.1.21). Catalysed by thymidine kinase: TK1 (129328576), TK2 (129344168).
- Fluorouracil (JP19/USP/INN) => 5-Fluorouridine monophosphate. 5-FU + 5-Phospho-alpha-D-ribose 1-diphosphate <=> 5-Fluorouridine monophosphate + Diphosphate (R08231, EC 2.4.2.10). Catalysed by uridine monophosphate synthetase: UMPS (129324180), 129325317.
- Mercaptopurine (INN) => 6-Thiourate. 6-Mercaptopurine + 2 H2O + 2 Oxygen <=> 6-Thiourate + 2 Hydrogen peroxide (R08235, EC 1.17.3.2). Catalysed by xanthine dehydrogenase/oxidase: XDH (129329656).
- Mercaptopurine (INN) => 6-Methylmercaptopurine. 6-Mercaptopurine + S-Adenosyl-L-methionine <=> 6-Methylmercaptopurine + S-Adenosyl-L-homocysteine (R08236, EC 2.1.1.67). Catalysed by thiopurine S-methyltransferase: TPMT (129333019).
- 6-Methylmercaptopurine => 6-Methylthiopurine 5'-monophosphate ribonucleotide. 6-Methylmercaptopurine + 5-Phospho-alpha-D-ribose 1-diphosphate <=> 6-Methylthiopurine 5'-monophosphate ribonucleotide + Diphosphate (R08238, EC 2.4.2.8). Catalysed by hypoxanthine phosphoribosyltransferase: HPRT1 (129341257).
- Mercaptopurine (INN) => 6-Thioinosine-5'-monophosphate. 6-Mercaptopurine + 5-Phospho-alpha-D-ribose 1-diphosphate <=> 6-Thioinosine-5'-monophosphate + Diphosphate (R08237, EC 2.4.2.8). Catalysed by hypoxanthine phosphoribosyltransferase: HPRT1.
- 6-Thioinosine-5'-monophosphate => 6-Methylthiopurine 5'-monophosphate ribonucleotide. 6-Thioinosine-5'-monophosphate + S-Adenosyl-L-methionine <=> 6-Methylthiopurine 5'-monophosphate ribonucleotide + S-Adenosyl-L-homocysteine (R08239, EC 2.1.1.67). Catalysed by thiopurine S-methyltransferase: TPMT.
- 6-Thioinosine-5'-monophosphate => 6-Thioxanthine 5'-monophosphate. 6-Thioinosine-5'-monophosphate + NAD+ + H2O <=> 6-Thioxanthine 5'-monophosphate + NADH + H+ (R08240, EC 1.1.1.205). Catalysed by IMP dehydrogenase: IMPDH2 (129327532), IMPDH1 (129335529).
- 6-Thioxanthine 5'-monophosphate => 6-Thioguanosine monophosphate. 6-Thioxanthine 5'-monophosphate + ATP + L-Glutamine + H2O <=> 6-Thioguanosine monophosphate + AMP + Diphosphate + L-Glutamate (R08244, EC 6.3.5.2). Catalysed by GMP synthase (glutamine-hydrolysing): GMPS (129332389).
- 6-Thioguanosine monophosphate => 6-Methylthioguanosine monophosphate. 6-Thioguanosine monophosphate + S-Adenosyl-L-methionine <=> 6-Methylthioguanosine monophosphate + S-Adenosyl-L-homocysteine (R08246, EC 2.1.1.67). Catalysed by thiopurine S-methyltransferase: TPMT.
- 6-Mercaptopurine ribonucleoside triphosphate => 6-Thioinosine-5'-monophosphate. 6-Mercaptopurine ribonucleoside triphosphate + H2O <=> 6-Thioinosine-5'-monophosphate + Diphosphate (R08243, EC 3.6.1.66). Catalysed by XTP/dITP diphosphohydrolase: ITPA (129330765).
- Tioguanine (INN) => 6-Thioguanosine monophosphate. Thioguanine + 5-Phospho-alpha-D-ribose 1-diphosphate <=> 6-Thioguanosine monophosphate + Diphosphate (R08245, EC 2.4.2.8). Catalysed by hypoxanthine phosphoribosyltransferase: HPRT1.
- Isoniazid (JP19/USP/INN) => N-Acetylisoniazid. Acetyl-CoA + Isoniazid <=> CoA + N-Acetylisoniazid (R08248, EC 2.3.1.5). Catalysed by arylamine N-acetyltransferase: 129344101, 129344172, 129344230.
- N-Acetylisoniazid => Isonicotinic acid + Acetylhydrazine. N-Acetylisoniazid + H2O <=> Acetylhydrazine + Isonicotinic acid (R08249, EC 3.1.1.1). Catalysed by carboxylesterase 1: 129344075, 129344076, 129344289.
- Acetylhydrazine => N,N'-Diacetylhydrazine. Acetyl-CoA + Acetylhydrazine <=> CoA + N,N'-Diacetylhydrazine (R08250, EC 2.3.1.5). Catalysed by arylamine N-acetyltransferase: 129344101, 129344172, 129344230.
- Hydrazine => Acetylhydrazine. Acetyl-CoA + Hydrazine <=> CoA + Acetylhydrazine (R11902, EC 2.3.1.5). Catalysed by arylamine N-acetyltransferase: 129344101, 129344172, 129344230.
- Hepatotoxins => R-S-Glutathione. Hepatotoxins + Glutathione <=> R-S-Glutathione (R11905, EC 2.5.1.18). Catalysed by glutathione S-transferase: 129330135, 129330185, 129330564, 129331095, 129331105, MGST3 (129331267), GSTO1 (129332903), MGST1 (129335711), MGST2 (129336427), 129337541, 129337551, 129337563, 129337568, 129341531, 129341534, 129341576; glutathione S-transferase P: GSTP1 (129325124).
- Isoniazid (JP19/USP/INN) => Hydrazine + Isonicotinic acid. Isoniazid + H2O <=> Isonicotinic acid + Hydrazine (R08251, EC 3.1.1.1). Catalysed by carboxylesterase 1: 129344075, 129344076, 129344289.
- Irinotecan (INN) => SN-38. Irinotecan + H2O <=> SN-38 + 1,4'-Bipiperidine-1'-carboxylic acid (R08255, EC 3.1.1.1). Catalysed by carboxylesterase 1: 129344075, 129344076, 129344289; carboxylesterase 2: 129344079.
- SN-38 => SN38 glucuronide. SN-38 + UDP-glucuronate <=> SN38 glucuronide + UDP (R08259, EC 2.4.1.17). Catalysed by glucuronosyltransferase: 129326452, 129337622, 129341711, 129341758, 129341817.
- SN38 glucuronide => SN-38. SN38 glucuronide + H2O <=> SN-38 + D-Glucuronate (R08260, EC 3.2.1.31). Catalysed by beta-glucuronidase: GUSB (129345104).
- NPC => SN-38. NPC + H2O <=> SN-38 + 4-Amino-1-piperidinecarboxylic acid (R08258, EC 3.1.1.1). Catalysed by carboxylesterase 1: 129344075, 129344076, 129344289; carboxylesterase 2: 129344079.
- Isoniazid (JP19/USP/INN) => Isonicotinoyl radical. Isoniazid + Hydrogen peroxide <=> Isonicotinoyl radical + Diimine + 2 H2O (R11906, EC 1.11.2.2). Catalysed by myeloperoxidase: 129344790, 129344902.
